# Ribosome biogenesis in eukaryotes - Vibrio metoecus
KEGG pathway vmt03008
Organism: Vibrio metoecus (Prokaryotes > Bacteria > other Gammaproteobacteria > Vibrio)
The steps and any description are KEGG's general ones. This genome's genes are matched to them by orthology.
Class: Genetic Information Processing > Translation

## Genes
rnc (QYQ96_02180): ribonuclease III [K03685; EC 3.1.26.3]
orn (QYQ96_12170): oligoribonuclease [K13288; EC 3.1.-.-]
